Organism: Acididesulfobacillus acetoxydans, genome GCF_902729405.1 (Clostridia); 1 of 6 orthologous groups of one pathway present.

- PpsA, Phosphoenolpyruvate synthase/pyruvate phosphate dikinase (COG0574; EC 2.7.9.1;EC 2.7.9.2): MNU25_RS19950 (WP_261486494.1, 880 aa)
Not found in this genome: PckA (COG1866), PckG (COG1274), Fbp (COG0158), FbpC (COG3855), SuhB (COG0483)

Pathway or system: Gluconeogenesis.
